Chlorella Ohadii GEM (fayazsoleymani/c_ohadii_GEM): TCA cycle I (prokaryotic)
Organism: Chlorella ohadii
9 reactions and 21 genes.

1. dihydrolipoamide dehydrogenase;2-oxoglutarate dehydrogenase;2-ketoglutarate dehydrogenase system_mitochondrion (2OXOGLUTARATEDEH-RXN), EC 1.2.1.105
   coenzyme A + NAD+ + 2-oxoglutarate => CO2 + NADH + succinyl-CoA  (mitochondrion)
   Genes: (KAI7839906.1 and KAI7843659.1 and KAI7843660.1) or KAI7838140.1

2. succinyl-CoA synthetase;succinyl-CoA ligase;succinate-CoA ligase;succinyl-CoA synthetase (ADP-forming);Succinyl-CoA ligase (SUCCCOASYN-RXN), EC 6.2.1.5
   ADP + phosphate + succinyl-CoA => ATP + coenzyme A + succinate  (mitochondrion)
   Genes: KAI7836378.1 and KAI7836379.1 and KAI7839672.1

3. succinate dehydrogenase (quinone) (RXN-14971), EC 1.3.5.1
   succinate + ETR-Quinones => fumarate + ETR-Quinols  (mitochondrion)
   Genes: KAI7835908.1

4. fumarase;fumarase B;fumarate hydratase;fumarase C;fumarase A (FUMHYDR-RXN), EC 4.2.1.2
   H2O + fumarate => (S)-malate  (mitochondrion)
   Genes: KAI7836418.1

5. malate dehydrogenase;malate dehydrogenase (NAD-linked);malate dehydrogenase (NAD) (MALATE-DEH-RXN), EC 1.1.1.37
   oxaloacetate + H+ + NADH => (S)-malate + NAD+  (mitochondrion)
   Genes: KAI7836927.1 or KAI7845195.1 or (KAI7836254.1 and KAI7845353.1)

6. NADP+-dependent isocitrate dehydrogenase;NADP-dependent isocitrate dehydrogenase (ISOCITDEH-RXN), EC 1.1.1.42
   2-oxoglutarate + CO2 + NADPH => NADP+ + D-threo-isocitrate  (cytoplasm)
   Genes: KAI7835418.1

7. citrate synthase (CITSYN-RXN), EC 2.3.3.3, 2.3.3.16, 2.3.3.1
   oxaloacetate + H2O + acetyl-CoA => citrate + H+ + coenzyme A  (mitochondrion)
   Genes: KAI7838041.1 or KAI7838690.1 or KAI7837259.1 or KAI7838692.1 or KAI7839387.1 or KAI7838691.1 Closed in the default model.

8. citrate dehydratase;aconitase;aconitate hydratase;citrate hydro-lyase;citrate hydro-lyase (cis-aconitate-forming);Cytoplasmic aconitate hydratase (ACONITATEDEHYDR-RXN)
   citrate => H2O + cis-Aconitate  (mitochondrion)
   Genes: KAI7840319.1 Closed in the default model.

9. D-threo-isocitrate hydro-lyase (cis-aconitate-forming);aconitate hydratase;aconitase (ACONITATEHYDR-RXN)
   H2O + cis-Aconitate => D-threo-isocitrate  (mitochondrion)
   Genes: KAI7840319.1 Closed in the default model.

Genes: KAI7835908.1, KAI7839906.1, KAI7843659.1, KAI7843660.1, KAI7838140.1, KAI7836418.1, KAI7836927.1, KAI7845195.1, KAI7836254.1, KAI7845353.1, KAI7836378.1, KAI7836379.1, KAI7839672.1, KAI7835418.1, KAI7838041.1, KAI7838690.1, KAI7837259.1, KAI7838692.1, KAI7839387.1, KAI7838691.1, KAI7840319.1